Cellular respiration > glycolysis > cytosolic glycolysis > phosphofructokinase activities > pyrophosphate-dependent phosphofructokinase
Cenchrus purpureus, MapMan bin assignment (PLAZA 5.0)

Identifier: 2.1.1.1.2
Parent bin: Cellular respiration > glycolysis > cytosolic glycolysis > phosphofructokinase activities

Genes assigned to this bin (7):
GWHGAORA036283 GWHGAORA060664 GWHGAORA060685 GWHGAORA002421 GWHGAORA060472 GWHGAORA016648 GWHGAORA056579
